A KEGG organism pathway
Organism: Nanoarchaeum equitans (Prokaryotes > Archaea > Nanobdellota > Nanoarchaeum)
Genes are placed on KEGG's reference pathway by orthology. The organism may not use every step.

Reactions:
Cys-Gly => Glycine + L-Cysteine. Cys-Gly + H2O <=> L-Cysteine + Glycine (R00899, EC 3.4.11.1). Catalysed by leucyl aminopeptidase: NEQ412.
R-S-Cysteinylglycine => S-Substituted L-cysteine + Glycine. R-S-Cysteinylglycine + H2O <=> S-Substituted L-cysteine + Glycine (R04951, EC 3.4.11.1). Catalysed by leucyl aminopeptidase: NEQ412.

The pathway described above: Glutathione metabolism - Nanoarchaeum equitans
KEGG pathway neq00480
Class: Metabolism > Metabolism of other amino acids
